Organism: Actinidia chinensis
Source: MapMan bin assignment (PLAZA 5.0)

Genes assigned to this bin (76):
Actinidia22358, Actinidia27881, Actinidia27080, Actinidia39018, Actinidia18362, Actinidia07243, Actinidia29810, Actinidia36544, Actinidia32624, Actinidia37318, Actinidia35622, Actinidia18098, Actinidia02367, Actinidia00228, Actinidia37870, Actinidia20652, Actinidia13247, Actinidia10658, Actinidia34061, Actinidia17700, Actinidia17802, Actinidia26284, Actinidia23284, Actinidia37995, Actinidia26159,
Actinidia10984, Actinidia14776, Actinidia34493, Actinidia35056, Actinidia02807, Actinidia06466, Actinidia12110, Actinidia07472, Actinidia19430, Actinidia00119, Actinidia07742, Actinidia08422, Actinidia05437, Actinidia17088, Actinidia22516, Actinidia29873, Actinidia15360, Actinidia20994, Actinidia32804, Actinidia01343, Actinidia38060, Actinidia17008, Actinidia27082, Actinidia22635, Actinidia40366,
Actinidia03568, Actinidia23583, Actinidia00544, Actinidia17971, Actinidia26524, Actinidia15551, Actinidia25849, Actinidia27046, Actinidia22709, Actinidia24210, Actinidia15632, Actinidia39065, Actinidia14153, Actinidia10388, Actinidia15681, Actinidia17788, Actinidia28491, Actinidia34585, Actinidia18968, Actinidia00434, Actinidia15450, Actinidia27344, Actinidia13652, Actinidia16858, Actinidia02229,
Actinidia28591

MapMan bin: RNA biosynthesis > transcriptional regulation > bZIP  transcription factor superfamily > transcription factor (bZIP)
Identifier: 15.5.4.1
Parent bin: RNA biosynthesis > transcriptional regulation > bZIP  transcription factor superfamily
